AMP biosynthesis via salvage pathway in Ktedonosporobacter rubrisoli

Class: Purine metabolism. Proteins placed by automatic annotation (unreviewed entries).

Sub-pathway: AMP from ADP
Step 1 of 1: adenylate kinase (EC 2.7.4.3). Genes: adk (EPA93_30660, A0A4P6JWM2)
  AMP + ATP = 2 ADP [RHEA:12973]

Sub-pathway: AMP from adenine
Step 1 of 1: adenine phosphoribosyltransferase (EC 2.4.2.7). Genes: apt (EPA93_25035, A0A4P6K5R5)
  AMP + diphosphate = 5-phospho-alpha-D-ribose 1-diphosphate + adenine [RHEA:16609]
